A KEGG organism pathway
Organism: Comamonas terrigena (Prokaryotes > Bacteria > Betaproteobacteria > Comamonas)
Derived from the reference map by orthology, which does not show that the pathway is active here.
Only part of this genome's gene assignments is listed here.

Interactions and regulation (reference wiring, genes placed by orthology):
  iscS activates CT3_20480 [TST].
  iscS activates CT3_07930 [tusA].
  moaD binds CT3_09980 [moeB].
  moaD activates moaE.
  iscS activates CT3_09980 [moeB].

Genes:
  mnmA (CT3_40960): tRNA-uridine 2-sulfurtransferase [K00566; EC 2.8.1.13]
  CT3_20480: sulfurtransferase [K01011; EC 2.8.1.1, 2.8.1.2]
  CT3_17270: sulfur carrier protein [K03154]
  moaE (CT3_33510): molybdopterin converting factor subunit 2 [K03635; EC 2.8.1.12]
  moaD (CT3_33580): sulfur-carrier protein [K03636]
  moaC (CT3_40500): cyclic pyranopterin monophosphate synthase accessory protein [K03637; EC 4.6.1.17]
  moaA (CT3_13710): cyclic pyranopterin monophosphate synthase [K03639; EC 4.1.99.22]
  mogA (CT3_31360): molybdopterin adenylyltransferase [K03831; EC 2.7.7.75]
  CT3_07930: tRNA 2-thiouridine synthesizing protein A [K04085; EC 2.8.1.-]
  iscS (CT3_18920): cysteine desulfurase [K04487; EC 2.8.1.7]
  CT3_09980: molybdopterin-synthase adenylyltransferase [K21029; EC 2.7.7.80]

The pathway described above: Sulfur relay system - Comamonas terrigena
KEGG pathway ctez04122
Class: Genetic Information Processing > Folding, sorting and degradation
